Organism: Avicennia marina
Source: MapMan bin assignment (PLAZA 5.0)

Genes assigned to this bin (2):
- MSTRG.9513
- MSTRG.19480

MapMan bin: Lipid metabolism > glycerolipid biosynthesis > triacylglycerol > phospholipid:diacylglycerol acyltransferase activities > phospholipid:diacylglycerol acyltransferase (PDAT)
Identifier: 5.2.3.2.1
Parent bin: Lipid metabolism > glycerolipid biosynthesis > triacylglycerol > phospholipid:diacylglycerol acyltransferase activities
